A KEGG organism pathway
Organism: Thermus oshimai (Prokaryotes > Bacteria > Deinococcota > Thermus)
Genes are placed on KEGG's reference pathway by orthology. The organism may not use every step.

Reactions:
* L-Tyrosine <=> 3-(4-Hydroxyphenyl)pyruvate. L-Tyrosine + 2-Oxoglutarate <=> 3-(4-Hydroxyphenyl)pyruvate + L-Glutamate (R00734, EC 2.6.1.1, 2.6.1.9). Catalysed by aspartate aminotransferase: Theos_0196; histidinol-phosphate aminotransferase: Theos_0729, Theos_2329.
* Prephenate => 3-(4-Hydroxyphenyl)pyruvate. Prephenate + NAD+ <=> 3-(4-Hydroxyphenyl)pyruvate + CO2 + NADH + H+ (R01728, EC 1.3.1.12). Catalysed by prephenate dehydrogenase: Theos_0575.

This pathway is Novobiocin biosynthesis - Thermus oshimai.
KEGG pathway tos00401
Class: Metabolism > Biosynthesis of other secondary metabolites
